EMBL GEMs Psychroflexus sediminis DSM 19803: Fatty acid activation
Organism: Psychroflexus sediminis DSM 19803
3 reactions and 2 genes.
The model file names no subsystems; reactions are grouped by the subsystem or pathway that their identifiers have in BiGG, VMH, KEGG or MetaCyc, so a group may be only a fragment of its pathway.

- ATP + CoA + Hexadecanoate (n-C16:0) -> AMP + Palmitoyl-CoA (n-C16:0CoA) + Diphosphate in the cytosol. Fatty acid  CoA ligase  hexadecanoate (EC 6.2.1.3), encoded by WP_093367004.1 or WP_093367790.1.
- ATP + CoA + Hexadecenoate (n-C16:1) -> AMP + Hexadecenoyl-CoA (n-C16:1CoA) + Diphosphate in the cytosol. Fatty acid  CoA ligase  hexadecenoate, encoded by WP_093367004.1.
- ATP + CoA + Octadecenoate (n-C18:1) -> AMP + Octadecenoyl-CoA (n-C18:1CoA) + Diphosphate in the cytosol. Fatty acid  CoA ligase  octadecenoate, encoded by WP_093367004.1.